Tetrahydrofolate interconversion in Micromonospora globispora

Class: One-carbon metabolism. Proteins placed by automatic annotation (unreviewed entries).

Member: glycine hydroxymethyltransferase (EC 2.1.2.1). Genes: glyA (DLJ46_19515, A0A317K066), glyA (DLJ46_21255, A0A317K0Z9)
  (6R)-5,10-methylene-5,6,7,8-tetrahydrofolate + glycine + H2O = (6S)-5,6,7,8-tetrahydrofolate + L-serine [RHEA:15481]
Member: methylenetetrahydrofolate reductase (NADH) (EC 1.5.1.54); methylenetetrahydrofolate reductase [NAD(P)H] (EC 1.5.1.20). Genes: metF (DLJ46_12230, A0A317K6S0)
  (6S)-5-methyl-5,6,7,8-tetrahydrofolate + NAD(+) = (6R)-5,10-methylene-5,6,7,8-tetrahydrofolate + NADH + H(+) [RHEA:19821]
Member: methylenetetrahydrofolate dehydrogenase (NADP(+)) (EC 1.5.1.5); methenyltetrahydrofolate cyclohydrolase (EC 3.5.4.9). Genes: folD (DLJ46_28970, A0A317JTX4)
  (6R)-5,10-methylene-5,6,7,8-tetrahydrofolate + NADP(+) = (6R)-5,10-methenyltetrahydrofolate + NADPH [RHEA:22812]
  (6R)-5,10-methenyltetrahydrofolate + H2O = (6R)-10-formyltetrahydrofolate + H(+) [RHEA:23700]
